ASPN
Organism: Homo sapiens
Evidence: text mining, prediction, high-throughput screens or automatic expansion of pathway diagrams; not curated as such by hand
Identifier: Q9BXN1
Protein name: Asporin

Text-mined or predicted regulation:
- Transcription factors without a cited paper, each regulates transcription of ASPN: CTCF [PAZAR, DoRothEA confidence D]